Pentose phosphate pathway in Tenacibaculum maritimum NCIMB 2154

Class: Carbohydrate degradation. Proteins placed by automatic annotation (unreviewed entries).

Sub-pathway: D-glyceraldehyde 3-phosphate and beta-D-fructose 6-phosphate from D-ribose 5-phosphate and D-xylulose 5-phosphate (non-oxidative stage)
Step 2 of 3: transaldolase (EC 2.2.1.2). Genes: tal (MARIT_2321, A0A2H1EBB5)
  D-sedoheptulose 7-phosphate + D-glyceraldehyde 3-phosphate = D-erythrose 4-phosphate + beta-D-fructose 6-phosphate [RHEA:17053]
